Inorganic Ion Transport and Metabolism in Brevibacterium mcbrellneri ATCC 49030
Subsystem of EMBL GEMs Brevibacterium mcbrellneri ATCC 49030, a genome-scale metabolic model of Brevibacterium mcbrellneri ATCC 49030. It holds 32 reactions and 11 genes.
The model file names no subsystems; reactions are grouped by the subsystem or pathway that their identifiers have in BiGG, VMH, KEGG or MetaCyc, so a group may be only a fragment of its pathway.

1. Chloride transport out via proton antiport (2:1) (periplasm)
   H+ [cytosol] + 2 Chloride [periplasm] → 2 Chloride [cytosol] + H+ [periplasm]

2. Iron (II) transport via ABC system (periplasm)
   ATP [cytosol] + H2O [cytosol] + Fe2+ [periplasm] → ADP [cytosol] + Fe2+ [cytosol] + H+ [cytosol] + Phosphate [cytosol]
   Genes: WP_005883645.1 or WP_005885838.1

3. Iron (+2) transport in via permease (no H+)
   Fe2+ [periplasm] → Fe2+ [cytosol]
   Genes: WP_005885447.1

4. Fe-enterobactin transport via ABC system (periplasm), EC 3.6.3.34
   ATP [cytosol] + H2O [cytosol] + Fe-enterobactin [periplasm] → ADP [cytosol] + Fe-enterobactin [cytosol] + H+ [cytosol] + Phosphate [cytosol]

5. Fe-enterobactin reduction (Fe(III)-unloading)
   FADH2 + 2 Fe-enterobactin → 2 Enterochelin + FAD + 2 Fe2+ + 2 H+  (cytosol)

6. Enterochelin transport (secretion periplasm)
   Enterochelin [periplasm] + H+ [periplasm] → H+ [cytosol] + Enterochelin [extracellular space]
   Genes: WP_040347572.1

7. Mercury (Hg+2) ABC transporter (periplasm)
   ATP [cytosol] + H2O [cytosol] + Hg2+ [cytosol] → ADP [cytosol] + H+ [cytosol] + Phosphate [cytosol] + Hg2+ [periplasm]
   Genes: WP_005883617.1 or WP_005884410.1

8. Potassium transport in via proton symport (periplasm)
   H+ [periplasm] + Potassium [periplasm] → H+ [cytosol] + Potassium [cytosol]
   Genes: WP_005882422.1

9. Magnesium (Mg+2) ABC transporter (ubtake, periplasm), EC 3.6.3.2
   ATP [cytosol] + H2O [cytosol] + Magnesium [periplasm] → ADP [cytosol] + H+ [cytosol] + Magnesium [cytosol] + Phosphate [cytosol]
   Genes: WP_005883510.1 or WP_005886025.1

10. Molybdate transport via ABC system (periplasm), EC 3.6.3.29
   ATP [cytosol] + H2O [cytosol] + Molybdate [periplasm] → ADP [cytosol] + H+ [cytosol] + Molybdate [cytosol] + Phosphate [cytosol]

11. Ammonia reversible transport (periplasm)
   Ammonium [periplasm] ⇌ Ammonium [cytosol]
   Genes: none (spontaneous)

12. Nickle (Ni+2) ABC transporter (periplasm), EC 3.6.3.24
   ATP [cytosol] + H2O [cytosol] + Nickel [cytosol] → ADP [cytosol] + H+ [cytosol] + Phosphate [cytosol] + Nickel [periplasm]
   Genes: WP_005883617.1 or WP_005884410.1

13. Nickle (Ni+2) transport out via proton antiport (periplasm)
   Nickel [cytosol] + H+ [periplasm] → H+ [cytosol] + Nickel [periplasm]
   Genes: WP_005882883.1

14. Nitrate transport in via nitrite antiport (periplasm)
   Nitrite [cytosol] + Nitrate [periplasm] → Nitrate [cytosol] + Nitrite [periplasm]

15. Phosphate reversible transport via symport (periplasm)
   H+ [periplasm] + Phosphate [periplasm] ⇌ H+ [cytosol] + Phosphate [cytosol]
   Genes: WP_005884129.1

16. Salmochelin S4 Fe III transport via ABC system periplasm
   ATP [cytosol] + H2O [cytosol] + Salmochelin-S4-Fe-III [periplasm] → ADP [cytosol] + H+ [cytosol] + Phosphate [cytosol] + Salmochelin-S4-Fe-III [cytosol]

17. Salmochelin S4 Fe III reduction Fe III unloading
   FADH2 + 2 Salmochelin-S4-Fe-III → FAD + 2 Fe2+ + 2 H+ + 2 Salmochelin-S4  (cytosol)

18. Salmochelin S4 transport secretion periplasm
   H+ [periplasm] + Salmochelin-S4 [periplasm] → H+ [cytosol] + Salmochelin-S4 [extracellular space]

19. Sulfate transport in via proton symport (periplasm to cytoplasm)
   H+ [periplasm] + Sulfate [periplasm] → H+ [cytosol] + Sulfate [cytosol]

20. Cadmium (Cd+2) ABC transporter (periplasm), EC 3.6.3.46
   ATP [cytosol] + Cadmium [cytosol] + H2O [cytosol] → ADP [cytosol] + H+ [cytosol] + Phosphate [cytosol] + Cadmium [periplasm]
   Genes: WP_005883617.1 or WP_005884410.1

21. Cadmium (+2) transport in via permease (no H+)
   Cadmium [periplasm] → Cadmium [cytosol]
   Genes: WP_005885447.1

22. Cadmium (Cd+2) transport out via proton antiport (periplasm)
   Cadmium [cytosol] + H+ [periplasm] → H+ [cytosol] + Cadmium [periplasm]
   Genes: WP_005882883.1

23. Cobalt (Co+2) ABC transporter (periplasm)
   ATP [cytosol] + Co2+ [cytosol] + H2O [cytosol] → ADP [cytosol] + H+ [cytosol] + Phosphate [cytosol] + Co2+ [periplasm]
   Genes: WP_005883617.1 or WP_005884410.1

24. Cobalt transport in via permease (no H+)
   Co2+ [periplasm] → Co2+ [cytosol]
   Genes: WP_005885447.1

25. Cobalt (Co+2) transport out via proton antiport (periplasm)
   Co2+ [cytosol] + H+ [periplasm] → H+ [cytosol] + Co2+ [periplasm]
   Genes: WP_005882883.1

26. Copper (Cu+2) ABC transporter (periplasm), EC 3.6.3.4
   ATP [cytosol] + Cu2+ [cytosol] + H2O [cytosol] → ADP [cytosol] + H+ [cytosol] + Phosphate [cytosol] + Cu2+ [periplasm]
   Genes: WP_005883617.1 or WP_005884410.1

27. Copper transport in via permease (no H+)
   Cu2+ [periplasm] → Cu2+ [cytosol]
   Genes: WP_005885447.1

28. Manganese (Mn+2) transport out via proton antiport (periplasm)
   Mn2+ [cytosol] + H+ [periplasm] → H+ [cytosol] + Mn2+ [periplasm]
   Genes: WP_005882883.1

29. Manganese transport in via permease (no H+)
   Mn2+ [periplasm] → Mn2+ [cytosol]
   Genes: WP_005885447.1

30. Zinc (Zn+2) ABC transporter, efflux (periplasm), EC 3.6.3.5
   ATP [cytosol] + H2O [cytosol] + Zinc [cytosol] → ADP [cytosol] + H+ [cytosol] + Phosphate [cytosol] + Zinc [periplasm]
   Genes: WP_005883617.1 or WP_005884410.1

31. Zinc transport in via permease (no H+)
   Zinc [periplasm] → Zinc [cytosol]
   Genes: WP_005885447.1

32. Zinc (Zn+2) transport out via proton antiport (periplasm)
   Zinc [cytosol] + H+ [periplasm] → H+ [cytosol] + Zinc [periplasm]
   Genes: WP_005882883.1